A KEGG organism pathway
Organism: Ornithinimicrobium avium (Prokaryotes > Bacteria > Actinomycetota > Ornithinimicrobium)
Genes are placed on KEGG's reference pathway by orthology. The organism may not use every step.
Only part of this genome's gene assignments is listed here.

## Reaction sequence 1 (genes listed for only part of it)
1) Acetyl-CoA <=> Malonyl-CoA. ATP + Acetyl-CoA + HCO3- <=> ADP + Orthophosphate + Malonyl-CoA (R00742, EC 6.4.1.2). Catalysed by acetyl-CoA/propionyl-CoA/long-chain acyl-CoA carboxylase, biotin carboxylase, biotin carboxyl carrier protein: DV701_17900.
2) Malonyl-CoA => Malonyl-[acyl-carrier protein]. Malonyl-CoA + Acyl-carrier protein <=> CoA + Malonyl-[acyl-carrier protein] (R01626, EC 2.3.1.39). Catalysed by [acyl-carrier-protein] S-malonyltransferase: DV701_01585.
3) From the substrate of step 1: Acetyl-CoA => Acetyl-[acyl-carrier protein]. Reaction R01624.
4) Acetyl-[acyl-carrier protein] + Malonyl-[acyl-carrier protein] => Acetoacetyl-[acp]. Acetyl-[acyl-carrier protein] + Malonyl-[acyl-carrier protein] <=> Acetoacetyl-[acp] + CO2 + Acyl-carrier protein (R04355, EC 2.3.1.179). Catalysed by 3-oxoacyl-[acyl-carrier-protein] synthase II: fabF (DV701_01570).
Alternative to steps 3-4: Acetyl-CoA + Malonyl-[acyl-carrier protein] => Acetoacetyl-[acp]. Acetyl-CoA + Malonyl-[acyl-carrier protein] <=> Acetoacetyl-[acp] + CoA + CO2 (R10707, EC 2.3.1.180). Catalysed by 3-oxoacyl-[acyl-carrier-protein] synthase III: DV701_01580, DV701_07890.

## Further reactions
Acetoacetyl-[acp] <=> (3R)-3-Hydroxybutanoyl-[acyl-carrier protein]. (3R)-3-Hydroxybutanoyl-[acyl-carrier protein] + NADP+ <=> Acetoacetyl-[acp] + NADPH + H+ (R04533, EC 1.1.1.100). Catalysed by 3-oxoacyl-[acyl-carrier protein] reductase: DV701_02450, DV701_02470, DV701_04910, DV701_11155, DV701_16680.
Butyryl-[acp] + Malonyl-[acyl-carrier protein] => 3-Oxohexanoyl-[acp]. Butyryl-[acp] + Malonyl-[acyl-carrier protein] <=> 3-Oxohexanoyl-[acp] + CO2 + Acyl-carrier protein (R04952, EC 2.3.1.179). Catalysed by 3-oxoacyl-[acyl-carrier-protein] synthase II: fabF.
3-Oxohexanoyl-[acp] <=> (3R)-3-Hydroxyhexanoyl-[acyl-carrier protein]. (3R)-3-Hydroxyhexanoyl-[acyl-carrier protein] + NADP+ <=> 3-Oxohexanoyl-[acp] + NADPH + H+ (R04953, EC 1.1.1.100). Catalysed by 3-oxoacyl-[acyl-carrier protein] reductase: DV701_02450, DV701_02470, DV701_04910, DV701_11155, DV701_16680.
Hexanoyl-[acp] + Malonyl-[acyl-carrier protein] => 3-Oxooctanoyl-[acp]. Hexanoyl-[acp] + Malonyl-[acyl-carrier protein] <=> 3-Oxooctanoyl-[acp] + CO2 + Acyl-carrier protein (R04957, EC 2.3.1.179). Catalysed by 3-oxoacyl-[acyl-carrier-protein] synthase II: fabF.
3-Oxooctanoyl-[acp] <=> (3R)-3-Hydroxyoctanoyl-[acyl-carrier protein]. (3R)-3-Hydroxyoctanoyl-[acyl-carrier protein] + NADP+ <=> 3-Oxooctanoyl-[acp] + NADPH + H+ (R04536, EC 1.1.1.100). Catalysed by 3-oxoacyl-[acyl-carrier protein] reductase: DV701_02450, DV701_02470, DV701_04910, DV701_11155, DV701_16680.
Octanoyl-[acp] + Malonyl-[acyl-carrier protein] => 3-Oxodecanoyl-[acp]. Octanoyl-[acp] + Malonyl-[acyl-carrier protein] <=> 3-Oxodecanoyl-[acp] + CO2 + Acyl-carrier protein (R04960, EC 2.3.1.179). Catalysed by 3-oxoacyl-[acyl-carrier-protein] synthase II: fabF.
3-Oxodecanoyl-[acp] <=> (3R)-3-Hydroxydecanoyl-[acyl-carrier protein]. (3R)-3-Hydroxydecanoyl-[acyl-carrier protein] + NADP+ <=> 3-Oxodecanoyl-[acp] + NADPH (R04534, EC 1.1.1.100). Catalysed by 3-oxoacyl-[acyl-carrier protein] reductase: DV701_02450, DV701_02470, DV701_04910, DV701_11155, DV701_16680.
Decanoyl-[acp] + Malonyl-[acyl-carrier protein] => 3-Oxododecanoyl-[acp]. Decanoyl-[acp] + Malonyl-[acyl-carrier protein] <=> 3-Oxododecanoyl-[acp] + CO2 + Acyl-carrier protein (R04963, EC 2.3.1.179). Catalysed by 3-oxoacyl-[acyl-carrier-protein] synthase II: fabF.
3-Oxododecanoyl-[acp] <=> (3R)-3-Hydroxydodecanoyl-[acyl-carrier protein]. (3R)-3-Hydroxydodecanoyl-[acyl-carrier protein] + NADP+ <=> 3-Oxododecanoyl-[acp] + NADPH + H+ (R04964, EC 1.1.1.100). Catalysed by 3-oxoacyl-[acyl-carrier protein] reductase: DV701_02450, DV701_02470, DV701_04910, DV701_11155, DV701_16680.
Dodecanoyl-[acyl-carrier protein] + Malonyl-[acyl-carrier protein] => 3-Oxotetradecanoyl-[acp]. Dodecanoyl-[acyl-carrier protein] + Malonyl-[acyl-carrier protein] <=> 3-Oxotetradecanoyl-[acp] + CO2 + Acyl-carrier protein (R04726, EC 2.3.1.179). Catalysed by 3-oxoacyl-[acyl-carrier-protein] synthase II: fabF.
3-Oxotetradecanoyl-[acp] <=> (3R)-3-Hydroxytetradecanoyl-[acyl-carrier protein]. (3R)-3-Hydroxytetradecanoyl-[acyl-carrier protein] + NADP+ <=> 3-Oxotetradecanoyl-[acp] + NADPH + H+ (R04566, EC 1.1.1.100). Catalysed by 3-oxoacyl-[acyl-carrier protein] reductase: DV701_02450, DV701_02470, DV701_04910, DV701_11155, DV701_16680.
Tetradecanoyl-[acp] + Malonyl-[acyl-carrier protein] => 3-Oxohexadecanoyl-[acp]. Tetradecanoyl-[acp] + Malonyl-[acyl-carrier protein] <=> 3-Oxohexadecanoyl-[acp] + CO2 + Acyl-carrier protein (R04968, EC 2.3.1.179). Catalysed by 3-oxoacyl-[acyl-carrier-protein] synthase II: fabF.
3-Oxohexadecanoyl-[acp] <=> (3R)-3-Hydroxypalmitoyl-[acyl-carrier protein]. (3R)-3-Hydroxypalmitoyl-[acyl-carrier protein] + NADP+ <=> 3-Oxohexadecanoyl-[acp] + NADPH + H+ (R04543, EC 1.1.1.100). Catalysed by 3-oxoacyl-[acyl-carrier protein] reductase: DV701_02450, DV701_02470, DV701_04910, DV701_11155, DV701_16680.
Hexadecanoic acid => Palmitoyl-CoA. ATP + Hexadecanoic acid + CoA <=> AMP + Palmitoyl-CoA + Diphosphate (R01280, EC 6.2.1.3). Catalysed by long-chain-fatty-acid---CoA ligase: DV701_00960, DV701_05160, DV701_10075, DV701_12630.
Acyl-[acyl-carrier protein] + Malonyl-[acyl-carrier protein] => 3-Oxoacyl-[acyl-carrier protein]. Acyl-[acyl-carrier protein] + Malonyl-[acyl-carrier protein] <=> 3-Oxoacyl-[acyl-carrier protein] + CO2 + Acyl-carrier protein (R02768, EC 2.3.1.179). Catalysed by 3-oxoacyl-[acyl-carrier-protein] synthase II: fabF.
3-Oxoacyl-[acyl-carrier protein] <=> (3R)-3-Hydroxyacyl-[acyl-carrier protein]. (3R)-3-Hydroxyacyl-[acyl-carrier protein] + NADP+ <=> 3-Oxoacyl-[acyl-carrier protein] + NADPH + H+ (R02767, EC 1.1.1.100). Catalysed by 3-oxoacyl-[acyl-carrier protein] reductase: DV701_02450, DV701_02470, DV701_04910, DV701_11155, DV701_16680.
Hexadecanoyl-[acp] + Malonyl-[acyl-carrier protein] => 3-Oxostearoyl-[acp]. Hexadecanoyl-[acp] + Malonyl-[acyl-carrier protein] <=> 3-Oxostearoyl-[acp] + Acyl-carrier protein + CO2 (R07762, EC 2.3.1.179). Catalysed by 3-oxoacyl-[acyl-carrier-protein] synthase II: fabF.
3-Oxostearoyl-[acp] <=> (3R)-3-Hydroxyoctadecanoyl-[acyl-carrier protein]. 3-Oxostearoyl-[acp] + NADPH + H+ <=> (3R)-3-Hydroxyoctadecanoyl-[acyl-carrier protein] + NADP+ (R07763, EC 1.1.1.100). Catalysed by 3-oxoacyl-[acyl-carrier protein] reductase: DV701_02450, DV701_02470, DV701_04910, DV701_11155, DV701_16680.
Long-chain fatty acid => Long-chain acyl-CoA. ATP + Long-chain fatty acid + CoA <=> AMP + Diphosphate + Long-chain acyl-CoA (R00390, EC 6.2.1.3). Catalysed by long-chain-fatty-acid---CoA ligase: DV701_00960, DV701_05160, DV701_10075, DV701_12630.

This pathway is Fatty acid biosynthesis - Ornithinimicrobium avium.
KEGG pathway orn00061
Class: Metabolism > Lipid metabolism

## Modules complete in this genome
beta-Oxidation, acyl-CoA synthesis (M00086)
